Lipoprotein biosynthesis (diacylglyceryl transfer) in Mycoplasmopsis columbinasalis

Class: Protein modification. Proteins placed by automatic annotation (unreviewed entries).

Member: phosphatidylglycerol--prolipoprotein diacylglyceryl transferase (EC 2.5.1.145). Genes: lgt (NCTC10184_00212, A0A449BA08)
  L-cysteinyl-[prolipoprotein] + a 1,2-diacyl-sn-glycero-3-phospho-(1'-sn-glycerol) = an S-1,2-diacyl-sn-glyceryl-L-cysteinyl-[prolipoprotein] + sn-glycerol 1-phosphate + H(+) [RHEA:56712]
